# Chromatin organisation > post-translational histone modification > histone acetylation > NuA4 histone acetyltransferase complex > TINTIN module

Organism: Capsicum annuum
Source: MapMan bin assignment (PLAZA 5.0)

Chromatin organisation > post-translational histone modification > histone acetylation > NuA4 histone acetyltransferase complex > TINTIN module > component EAF7 (1):
- CAN.G616.32

Chromatin organisation > post-translational histone modification > histone acetylation > NuA4 histone acetyltransferase complex > TINTIN module > methylation reader component MRG (2):
CAN.G1621.7, CAN.G370.8

Identifier: 12.3.1.1.3
Parent bin: Chromatin organisation > post-translational histone modification > histone acetylation > NuA4 histone acetyltransferase complex
Child terms with annotated genes: Chromatin organisation > post-translational histone modification > histone acetylation > NuA4 histone acetyltransferase complex > TINTIN module > component EAF7 (1); Chromatin organisation > post-translational histone modification > histone acetylation > NuA4 histone acetyltransferase complex > TINTIN module > methylation reader component MRG (2)
